# Cysteine and methionine metabolism - Candidatus Liberibacter asiaticus psy62
KEGG pathway las00270
Organism: Candidatus Liberibacter asiaticus psy62 (Prokaryotes > Bacteria > Alphaproteobacteria > Liberibacter)
Genes are placed on KEGG's reference pathway by orthology. The organism may not use every step.
Class: Metabolism > Amino acid metabolism

Reactions:
  L-Methionine => S-Adenosyl-L-methionine. Orthophosphate + Diphosphate + S-Adenosyl-L-methionine <=> ATP + L-Methionine + H2O (R00177, EC 2.5.1.6). Catalysed by S-adenosylmethionine synthetase: metK (CLIBASIA_01540).
  L-Aspartate => 4-Phospho-L-aspartate. ATP + L-Aspartate <=> ADP + 4-Phospho-L-aspartate (R00480, EC 2.7.2.4). Catalysed by aspartate kinase: CLIBASIA_03850.
  4-Phospho-L-aspartate => L-Aspartate 4-semialdehyde. L-Aspartate 4-semialdehyde + Orthophosphate + NADP+ <=> 4-Phospho-L-aspartate + NADPH + H+ (R02291, EC 1.2.1.11). Catalysed by aspartate-semialdehyde dehydrogenase: asd (CLIBASIA_00960).
  L-Aspartate 4-semialdehyde <=> L-Homoserine. L-Homoserine + NAD+ <=> L-Aspartate 4-semialdehyde + NADH + H+ (R01773, EC 1.1.1.3). Catalysed by homoserine dehydrogenase: thrA (CLIBASIA_03995).
  L-Aspartate 4-semialdehyde <=> L-Homoserine. L-Homoserine + NADP+ <=> L-Aspartate 4-semialdehyde + NADPH + H+ (R01775, EC 1.1.1.3). Catalysed by homoserine dehydrogenase: thrA.
  (S)-2-Aminobutanoate => gamma-L-Glutamyl-L-2-aminobutyrate. ATP + L-Glutamate + (S)-2-Aminobutanoate <=> ADP + Orthophosphate + gamma-L-Glutamyl-L-2-aminobutyrate (R10993, EC 6.3.2.2). Catalysed by glutamate---cysteine ligase: gshA (CLIBASIA_05340).
  3-Sulfino-L-alanine => 3-Sulfinylpyruvate. 3-Sulfino-L-alanine + 2-Oxoglutarate <=> 3-Sulfinylpyruvate + L-Glutamate (R02619, EC 2.6.1.1). Catalysed by aspartate aminotransferase: attA (CLIBASIA_02445).
  L-Cysteine <=> Mercaptopyruvate. L-Cysteine + 2-Oxoglutarate <=> Mercaptopyruvate + Glutamate (R00896, EC 2.6.1.1). Catalysed by aspartate aminotransferase: attA.
  L-Cysteate <=> 3-Sulfopyruvate. L-Cysteate + 2-Oxoglutarate <=> 3-Sulfopyruvate + L-Glutamate (R02433, EC 2.6.1.1). Catalysed by aspartate aminotransferase: attA.
  O-Phospho-L-serine <=> 3-Phosphonooxypyruvate. O-Phospho-L-serine + 2-Oxoglutarate <=> 3-Phosphonooxypyruvate + L-Glutamate (R04173, EC 2.6.1.52). Catalysed by phosphoserine aminotransferase: CLIBASIA_00180.
  3-Phosphonooxypyruvate <=> 3-Phospho-D-glycerate. 3-Phospho-D-glycerate + NAD+ <=> 3-Phosphonooxypyruvate + NADH + H+ (R01513, EC 1.1.1.95). Catalysed by D-3-phosphoglycerate dehydrogenase / 2-oxoglutarate reductase: CLIBASIA_00175.
  (2R)-3-Sulfolactate <=> 3-Sulfopyruvate. (2R)-3-Sulfolactate + NAD+ <=> 3-Sulfopyruvate + NADH + H+ (R07136, EC 1.1.1.37). Catalysed by malate dehydrogenase: mdh (CLIBASIA_04750).
